AMP biosynthesis via de novo pathway in Candidatus Ichthyocystis hellenicum

Class: Purine metabolism. Proteins placed by automatic annotation (unreviewed entries).

Sub-pathway: AMP from IMP
Step 1 of 2: adenylosuccinate synthase (EC 6.3.4.4). Genes: purA (Ark11_1093, A0A0S4M4W6)
  IMP + L-aspartate + GTP = N(6)-(1,2-dicarboxyethyl)-AMP + GDP + phosphate + 2 H(+) [RHEA:15753]
Step 2 of 2: adenylosuccinate lyase (EC 4.3.2.2). Genes: purB (Ark11_0079, A0A0S4M100)
  (2S)-2-[5-amino-1-(5-phospho-beta-D-ribosyl)imidazole-4-carboxamido]succinate = 5-amino-1-(5-phospho-beta-D-ribosyl)imidazole-4-carboxamide + fumarate [RHEA:23920]
  N(6)-(1,2-dicarboxyethyl)-AMP = fumarate + AMP [RHEA:16853]
